Pathway: Bacterial invasion of epithelial cells - Aspergillus puulaauensis
KEGG pathway apuu05100
Organism: Aspergillus puulaauensis (Eukaryotes > Fungi > Ascomycetes > Eurotiomycetes)
Derived from the reference map by orthology, which does not show that the pathway is active here.
Class: Human Diseases > Infectious disease: bacterial

[Interactions and regulation (reference wiring, genes placed by orthology)]
  CDC42 activates MRS2/APUU_10454S [WASL].
  MRS2/APUU_10454S [WASL] activates ARP2_1 group (ARP2_1, ARP3, ARC19, ARC18, APUU_30940S [ARPC5], APUU_41165A [ARPC1A_B], APUU_11807A [ARPC2]).

[Genes]
  RAC1 (APUU_31156S): Rho GTPase protein rac1 [K04392]
  CDC42 (APUU_80559A): Rho GTPase [K04393]
  RHO1 (APUU_41121S): GTP-binding protein Rho1 [K04513]
  APUU_70668S: uncharacterized protein [K04646]
  APUU_30940S: uncharacterized protein [K05754]
  ARC19 (APUU_10434A): Arp complex subunit [K05755]
  ARC18 (APUU_41495A): subunit of the Arp2/3 complex [K05756]
  APUU_41165A: uncharacterized protein [K05757]
  APUU_11807A: uncharacterized protein [K05758]
  SPN2 (APUU_50307A): septin 3/9/12 [K16938]
  ARP2_1 (APUU_11354A): Arp2/3 complex subunit, actin nucleation center [K17260]
  ARP3 (APUU_12012A): Arp2/3 complex subunit, actin nucleation center [K18584]
  APUU_10454S: uncharacterized protein [K23612]
  MRS2 (APUU_10455S): magnesium ion transporter [K23612]
